Nitrogen metabolism in Oceanicaulis alexandrii DSM 11625
Subsystem of EMBL GEMs Oceanicaulis alexandrii DSM 11625, a genome-scale metabolic model of Oceanicaulis alexandrii DSM 11625. It holds 4 reactions and 2 genes.
The model file names no subsystems; reactions are grouped by the subsystem or pathway that their identifiers have in BiGG, VMH, KEGG or MetaCyc, so a group may be only a fragment of its pathway.

- Allantoin + H2O -> Allantoate + H+ in the cytosol. Allantoinase (EC 3.5.2.5), encoded by WP_022701363.1.
- CO2 + 5,10-Methylenetetrahydrofolate + NADH + Ammonium -> Glycine + NAD+ + 5,6,7,8-Tetrahydrofolate in the cytosol. GLYCL 2 (EC 2.1.2.10), encoded by WP_022701669.1.
- Ubiquinol-8 [cytosol] + Nitrate [periplasm] -> Ubiquinone-8 [cytosol] + H2O [periplasm] + Nitrite [periplasm]. Nitrate reductase (Ubiquinol-8), no gene assigned.
- 2 H+ + H2O + (-)-Ureidoglycolate -> CO2 + Glyoxylate + 2 Ammonium in the cytosol. Ureidoglycolate hydrolase (EC 3.5.3.19), no gene assigned.

Genes: WP_022701363.1, WP_022701669.1